LRRTM4
Organism: Pan troglodytes

Receptors in cell-cell communication lists:
GPC1: listed by ConnectomeDB2025; inferred from the human pair; PMID 23911103
GPC3 (Glypican-3): listed by ConnectomeDB2025; inferred from the human pair; PMID 23911103
GPC4: listed by ConnectomeDB2025; inferred from the human pair; PMID 23911103
GPC5: listed by ConnectomeDB2025; inferred from the human pair; PMID 23911103
GPC6: listed by ConnectomeDB2025; inferred from the human pair; PMID 23911103
NRXN1: listed by ConnectomeDB2025; inferred from the human pair; PMID 23911103
PTPRS: listed by ConnectomeDB2025; inferred from the human pair; PMID 25624497